GMP biosynthesis in Ostreibacterium oceani

Class: Purine metabolism. Proteins placed by automatic annotation (unreviewed entries).

Sub-pathway: GMP from XMP (L-Gln route)
Step 1 of 1: GMP synthase (glutamine-hydrolyzing) (EC 6.3.5.2). Genes: guaA (GCU85_09025, A0A6N7F4Q1)
  XMP + L-glutamine + ATP + H2O = GMP + L-glutamate + AMP + diphosphate + 2 H(+) [RHEA:11680]
